Pyridoxal 5'-phosphate biosynthesis in Arthrobacter pigmenti

Class: Cofactor biosynthesis. Proteins placed by automatic annotation (unreviewed entries).

Member: pyridoxal 5'-phosphate synthase (glutamine hydrolyzing) (EC 4.3.3.6). Genes: pdxS (BJ994_001307, A0A846RVD6)
  aldehydo-D-ribose 5-phosphate + D-glyceraldehyde 3-phosphate + L-glutamine = pyridoxal 5'-phosphate + L-glutamate + phosphate + 3 H2O + H(+) [RHEA:31507]
Member: pyridoxal 5'-phosphate synthase (glutamine hydrolyzing) (EC 4.3.3.6); glutaminase (EC 3.5.1.2). Genes: pdxT (BJ994_001314, A0A846RG98)
  aldehydo-D-ribose 5-phosphate + D-glyceraldehyde 3-phosphate + L-glutamine = pyridoxal 5'-phosphate + L-glutamate + phosphate + 3 H2O + H(+) [RHEA:31507]
  L-glutamine + H2O = L-glutamate + NH4(+) [RHEA:15889]
